Thiamine diphosphate biosynthesis in Kushneria phosphatilytica

Class: Cofactor biosynthesis. Proteins placed by automatic annotation (unreviewed entries).

Sub-pathway: 4-methyl-5-(2-phosphoethyl)-thiazole from 5-(2-hydroxyethyl)-4-methylthiazole
Step 1 of 1: hydroxyethylthiazole kinase (EC 2.7.1.50). Genes: thiM (FY550_16285, A0A1S1NNH1)
  5-(2-hydroxyethyl)-4-methylthiazole + ATP = 4-methyl-5-(2-phosphooxyethyl)-thiazole + ADP + H(+) [RHEA:24212]

Sub-pathway: thiamine phosphate from 4-amino-2-methyl-5-diphosphomethylpyrimidine and 4-methyl-5-(2-phosphoethyl)-thiazole
Step 1 of 1: thiamine phosphate synthase (EC 2.5.1.3). Genes: thiE (FY550_16680, A0A5C1A3V8)
  4-methyl-5-(2-phosphooxyethyl)-thiazole + 4-amino-2-methyl-5-(diphosphooxymethyl)pyrimidine + H(+) = thiamine phosphate + diphosphate [RHEA:22328]
  2-(2-carboxy-4-methylthiazol-5-yl)ethyl phosphate + 4-amino-2-methyl-5-(diphosphooxymethyl)pyrimidine + 2 H(+) = thiamine phosphate + CO2 + diphosphate [RHEA:47848]
  2-[(2R,5Z)-2-carboxy-4-methylthiazol-5(2H)-ylidene]ethyl phosphate + 4-amino-2-methyl-5-(diphosphooxymethyl)pyrimidine + 2 H(+) = thiamine phosphate + CO2 + diphosphate [RHEA:47844]

Sub-pathway: thiamine diphosphate from thiamine phosphate
Step 1 of 1: thiamine-phosphate kinase (EC 2.7.4.16). Genes: thiL (FY550_11920, A0A1S1NU46)
  thiamine phosphate + ATP = thiamine diphosphate + ADP [RHEA:15913]

Not placed at a step:
Member: phosphomethylpyrimidine synthase (EC 4.1.99.17). Genes: thiC (FY550_12270, A0A1S1NVI4)
  5-amino-1-(5-phospho-beta-D-ribosyl)imidazole + S-adenosyl-L-methionine = 4-amino-2-methyl-5-(phosphooxymethyl)pyrimidine + CO + 5'-deoxyadenosine + formate + L-methionine + 3 H(+) [RHEA:24840]
Member: thiazole synthase (EC 2.8.1.10). Genes: thiG (FY550_00565, A0A1S1NW02)
  [ThiS sulfur-carrier protein]-C-terminal-Gly-aminoethanethioate + 2-iminoacetate + 1-deoxy-D-xylulose 5-phosphate = [ThiS sulfur-carrier protein]-C-terminal Gly-Gly + 2-[(2R,5Z)-2-carboxy-4-methylthiazol-5(2H)-ylidene]ethyl phosphate + 2 H2O + H(+) [RHEA:26297]
Member: aminopyrimidine aminohydrolase (EC 3.5.99.2). Genes: tenA (FY550_12265, A0A1S1NQD3)
  4-amino-5-aminomethyl-2-methylpyrimidine + H2O = 4-amino-5-hydroxymethyl-2-methylpyrimidine + NH4(+) [RHEA:31799]
  thiamine + H2O = 5-(2-hydroxyethyl)-4-methylthiazole + 4-amino-5-hydroxymethyl-2-methylpyrimidine + H(+) [RHEA:17509]
Other members. Genes: thiD (FY550_00630, A0A1S1NME9), FY550_16675 (A0A1S1NP01)
